KRTAP6-1: predicted functional interactions
Reactome functional interaction network. Organism: Homo sapiens.

KRTAP6-1 has a predicted functional interaction (classifier score) with KRTAP6-2 (0.89).